Methane metabolism - Veillonella orientalis
KEGG pathway vor00680
Organism: Veillonella orientalis (Prokaryotes > Bacteria > other Bacillota > Veillonella)
Genes are placed on KEGG's reference pathway by orthology. The organism may not use every step.
Class: Metabolism > Energy metabolism

## Formaldehyde assimilation, ribulose monophosphate pathway (module M00345, partly present)
(1) D-Ribulose 5-phosphate + Formaldehyde => D-arabino-Hex-3-ulose 6-phosphate. Reaction R05338. No gene is listed for this step.
(2) D-arabino-Hex-3-ulose 6-phosphate => D-Fructose 6-phosphate. Reaction R05339. No gene is listed for this step.
(3) D-Fructose 6-phosphate => D-Fructose 1,6-bisphosphate. ATP + D-Fructose 6-phosphate <=> ADP + D-Fructose 1,6-bisphosphate (R00756, EC 2.7.1.11). Catalysed by 6-phosphofructokinase 1: pfkA (VEIS_08250).
(4) D-Fructose 1,6-bisphosphate <=> D-Glyceraldehyde 3-phosphate. D-Fructose 1,6-bisphosphate <=> Glycerone phosphate + D-Glyceraldehyde 3-phosphate (R01068, EC 4.1.2.13). Catalysed by fructose-bisphosphate aldolase, class II: VEIS_09030.

## Further reactions
* Glycine => L-Serine. 5,10-Methylenetetrahydrofolate + Glycine + H2O <=> Tetrahydrofolate + L-Serine (R00945, EC 2.1.2.1). Catalysed by glycine hydroxymethyltransferase: glyA (VEIS_08460).
* 2-Phospho-D-glycerate <=> Phosphoenolpyruvate. 2-Phospho-D-glycerate <=> Phosphoenolpyruvate + H2O (R00658, EC 4.2.1.11). Catalysed by enolase 1/2/3: eno (VEIS_08390).
* Acetate <=> Acetyl phosphate. ATP + Acetate <=> ADP + Acetyl phosphate (R00315, EC 2.7.2.1). Catalysed by acetate kinase: ackA (VEIS_09900).
* Acetyl phosphate <=> Acetyl-CoA. Acetyl-CoA + Orthophosphate <=> CoA + Acetyl phosphate (R00230, EC 2.3.1.8). Catalysed by phosphate acetyltransferase: VEIS_17490.
* (2R)-3-Sulfolactate => 3-Sulfopyruvate. (2R)-3-Sulfolactate + NAD+ <=> 3-Sulfopyruvate + NADH + H+ (R07136, EC 1.1.1.337). Catalysed by L-2-hydroxycarboxylate dehydrogenase (NAD+): VEIS_15810.
* D-Fructose 1,6-bisphosphate => D-Fructose 6-phosphate. D-Fructose 1,6-bisphosphate + H2O <=> D-Fructose 6-phosphate + Orthophosphate (R00762, EC 3.1.3.11). Catalysed by fructose-1,6-bisphosphatase II: VEIS_13060.
* O-Phospho-L-serine => L-Serine. O-Phospho-L-serine + H2O <=> L-Serine + Orthophosphate (R00582, EC 3.1.3.3). Catalysed by phosphoserine phosphatase: VEIS_06600.
* CO2 <=> CO. CO + H2O + 2 Oxidized ferredoxin <=> CO2 + 2 Reduced ferredoxin + 2 H+ (R07157, EC 1.2.7.4). Catalysed by anaerobic carbon-monoxide dehydrogenase catalytic subunit: VEIS_01950.
* L-Serine => 5,10-Methylenetetrahydromethanopterin. L-Serine + 5,6,7,8-Tetrahydromethanopterin <=> 5,10-Methylenetetrahydromethanopterin + Glycine + H2O (R09099, EC 2.1.2.1). Catalysed by glycine hydroxymethyltransferase: glyA.
* 2-Phospho-D-glycerate <=> 3-Phospho-D-glycerate (R01518, EC 5.4.2.12). Catalysed by 2,3-bisphosphoglycerate-independent phosphoglycerate mutase: gpmI (VEIS_08400).
* Pyruvate => Phosphoenolpyruvate. ATP + Pyruvate + H2O <=> AMP + Phosphoenolpyruvate + Orthophosphate (R00199, EC 2.7.9.2). Catalysed by pyruvate, water dikinase: pps (VEIS_08090).
